Organism: Homo sapiens

Components:
CHMP4C (Charged multivesicular body protein 4c, UniProt Q96CF2)
AUNIP (Aurora kinase A- and ninein-interacting protein, UniProt Q9H7T9)
BCS1L (Mitochondrial chaperone BCS1, UniProt Q9Y276)

hu.MAP: huMAP3_02305.1
Evidence: machine learning method evidence used in automatic assertion (ECO:0008004)

Complex: Predicted complex AUNIP-BCS1L-CHMP4C
Complex Portal accession: CPX-16279